Metabolism of cofactors

Organism: Caenorhabditis elegans
Source: Reactome R-CEL-8978934; GO: metabolic process (GO:0008152)

Inferred computationally, by protein orthology, from the curated human pathway; names of forms and residue numbers follow that pathway's proteins.

PMID: 6383192

Part of: Metabolism of vitamins and cofactors
Sub-pathways:
- Ubiquinol biosynthesis
- NADPH regeneration
- Tetrahydrobiopterin (BH4) synthesis, recycling, salvage and regulation

Members (sub-pathways included) (26): B0563.7, T09B4.4, aco-1, akt-1, akt-2, cal-1, cal-2, cal-3, cal-4, cat-4, clk-1, coq-2, coq-3, coq-4, coq-5, coq-6, coq-8, egl-4, gfrp-1, hsp-90, idh-1, pat-10, pkg-2, ptps-1, strt-7, tnc-2